Organism: Teichococcus rhizosphaerae. Proteins placed by automatic annotation (unreviewed entries).

Sub-pathway: UDP-alpha-D-glucuronate from UDP-alpha-D-glucose
Step 1 of 1: UDP-glucose 6-dehydrogenase (EC 1.1.1.22). Genes: CR162_19885 (A0A2C6ZZI1)
  UDP-alpha-D-glucose + 2 NAD(+) + H2O = UDP-alpha-D-glucuronate + 2 NADH + 3 H(+) [RHEA:23596]

Pathway: UDP-alpha-D-glucuronate biosynthesis (nucleotide-sugar biosynthesis) in Teichococcus rhizosphaerae.
